Organism: Candidatus Nanosynbacter featherlites. Proteins placed by automatic annotation (unreviewed entries).

Sub-pathway: AMP from ADP
Step 1 of 1: adenylate kinase (EC 2.7.4.3). Genes: adk (FBF37_00750, A0A4P9A2K4)
  AMP + ATP = 2 ADP [RHEA:12973]

Pathway: AMP biosynthesis via salvage pathway (purine metabolism) in Candidatus Nanosynbacter featherlites.
